A KEGG organism pathway
Organism: Treponema sp. OMZ 838 (Prokaryotes > Bacteria > Spirochaetota > Treponema)
Genes are placed on KEGG's reference pathway by orthology. The organism may not use every step.

Reactions
* Nicotinate D-ribonucleotide <=> Deamino-NAD+. ATP + Nicotinate D-ribonucleotide <=> Diphosphate + Deamino-NAD+ (R03005, EC 2.7.7.18). Catalysed by nicotinate-nucleotide adenylyltransferase: JO41_09005.
* Deamino-NAD+ => NAD+. ATP + Deamino-NAD+ + L-Glutamine + H2O <=> AMP + Diphosphate + NAD+ + L-Glutamate (R00257, EC 6.3.5.1). Catalysed by NAD+ synthase (glutamine-hydrolysing): JO41_10225.
* Nicotinate D-ribonucleotide <=> Nicotinate. Nicotinate D-ribonucleotide + Diphosphate + ADP + Orthophosphate <=> Nicotinate + 5-Phospho-alpha-D-ribose 1-diphosphate + ATP + H2O + H+ (R01724, EC 6.3.4.21). Catalysed by nicotinate phosphoribosyltransferase: JO41_07150.
* Nicotinate D-ribonucleotide => Nicotinate D-ribonucleoside. Nicotinate D-ribonucleotide + H2O <=> Nicotinate D-ribonucleoside + Orthophosphate (R03346, EC 3.1.3.5). Catalysed by 5'-nucleotidase / UDP-sugar diphosphatase: JO41_09790.
* Nicotinate D-ribonucleoside <=> Nicotinate. Nicotinate D-ribonucleoside + Orthophosphate <=> Nicotinate + alpha-D-Ribose 1-phosphate + H+ (R02295, EC 2.4.2.1). Catalysed by purine-nucleoside phosphorylase: JO41_03710; purine-nucleoside phosphorylase: JO41_09190.
* Deamino-NAD+ => Nicotinate D-ribonucleotide. Deamino-NAD+ + H2O <=> AMP + Nicotinate D-ribonucleotide (R03004, EC 3.6.1.22). Catalysed by NAD+ diphosphatase: JO41_03200.
* NAD+ => Nicotinamide D-ribonucleotide. NAD+ + H2O <=> AMP + Nicotinamide D-ribonucleotide (R00103, EC 3.6.1.22). Catalysed by NAD+ diphosphatase: JO41_03200.
* Nicotinamide D-ribonucleotide <=> NAD+. ATP + Nicotinamide D-ribonucleotide <=> Diphosphate + NAD+ (R00137, EC 2.7.7.18). Catalysed by nicotinate-nucleotide adenylyltransferase: JO41_09005.
* NAD+ => NADP+. ATP + NAD+ <=> ADP + NADP+ (R00104, EC 2.7.1.23). Catalysed by NAD+ kinase: JO41_11145.
* NAD+ => Nicotinamide. NAD+ + Histone N6-acetyl-L-lysine + H2O <=> Nicotinamide + Histone-L-lysine + O-Acetyl-ADP-ribose + H+ (R10633, EC 2.3.1.286). Catalysed by NAD-dependent protein deacetylase/lipoamidase: JO41_01510.
* NAD+ => Nicotinamide. NAD+ + Protein N6-acetyl-L-lysine + H2O <=> Nicotinamide + Protein lysine + O-Acetyl-ADP-ribose + H+ (R10634, EC 2.3.1.286). Catalysed by NAD-dependent protein deacetylase/lipoamidase: JO41_01510.
* Nicotinamide D-ribonucleotide => Nicotinamide-beta-riboside. Nicotinamide D-ribonucleotide + H2O <=> Nicotinamide-beta-riboside + Orthophosphate (R02323, EC 3.1.3.5). Catalysed by 5'-nucleotidase / UDP-sugar diphosphatase: JO41_09790.
* Nicotinamide-beta-riboside <=> Nicotinamide. Nicotinamide-beta-riboside + Orthophosphate <=> Nicotinamide + alpha-D-Ribose 1-phosphate (R02294, EC 2.4.2.1). Catalysed by purine-nucleoside phosphorylase: JO41_03710; purine-nucleoside phosphorylase: JO41_09190.

Name of this pathway: Nicotinate and nicotinamide metabolism - Treponema sp. OMZ 838
KEGG pathway trm00760
Class: Metabolism > Metabolism of cofactors and vitamins
